Ethanolamine degradation in Mucilaginibacter polytrichastri

Class: Amine and polyamine degradation. Proteins placed by automatic annotation (unreviewed entries).

Member: ethanolamine ammonia-lyase (EC 4.3.1.7). Genes: eutB (RG47T_4642, A0A1Q6A571), eutC (RG47T_4641, A0A1Q6A573)
  ethanolamine = acetaldehyde + NH4(+) [RHEA:15313]
